A KEGG organism pathway
Organism: Paenibacillus macerans (Prokaryotes > Bacteria > Bacilli > Paenibacillus)
Derived from the reference map by orthology, which does not show that the pathway is active here.
Only part of this genome's gene assignments is listed here.

Reaction sequence 1 (genes listed for only part of it)
1. D-Glucose 1-phosphate => dTDP-glucose. dTTP + D-Glucose 1-phosphate <=> Diphosphate + dTDP-glucose (R02328, EC 2.7.7.24). Catalysed by glucose-1-phosphate thymidylyltransferase: rfbA (LMZ02_26855).
2. dTDP-glucose => dTDP-4-oxo-6-deoxy-D-glucose. dTDP-glucose <=> dTDP-4-oxo-6-deoxy-D-glucose + H2O (R06513, EC 4.2.1.46). Catalysed by dTDP-glucose 4,6-dehydratase: rfbB (LMZ02_01560).
3. dTDP-4-oxo-6-deoxy-D-glucose <=> dTDP-4-dehydro-beta-L-rhamnose (R06514, EC 5.1.3.13). Catalysed by dTDP-4-dehydrorhamnose 3,5-epimerase: rfbC (LMZ02_01565).
4. dTDP-4-dehydro-beta-L-rhamnose => dTDP-L-rhamnose. Reaction R02777.

This pathway is Polyketide sugar unit biosynthesis - Paenibacillus macerans.
KEGG pathway pmae00523
Class: Metabolism > Metabolism of terpenoids and polyketides

Modules complete in this genome
  dTDP-L-Rha biosynthesis, Glc-1P => dTDP-L-Rha (M00793)
